Organism: Fregata magnificens. Proteins placed by automatic annotation (unreviewed entries).

Sub-pathway: N-acetylputrescine from putrescine
Step 1 of 1: diamine N-acetyltransferase (EC 2.3.1.57). Genes: Sat1 (FREMAG_R00566, A0A850VNG7)
  an alkane-alpha,omega-diamine + acetyl-CoA = an N-acetylalkane-alpha,omega-diamine + CoA + H(+) [RHEA:11116]
  spermine + acetyl-CoA = N(1)-acetylspermine + CoA + H(+) [RHEA:33099]
  spermidine + acetyl-CoA = N(1)-acetylspermidine + CoA + H(+) [RHEA:28150]

Pathway: putrescine degradation (amine and polyamine degradation) in Fregata magnificens.
